MapMan bin: Protein modification > glycosylation > N-linked glycosylation > oligosaccharyl transferase (OST) complex > component OST1
Species: Lolium perenne
Database: MapMan bin assignment (PLAZA 5.0)
Identifier: 18.1.1.5.1
Parent bin: Protein modification > glycosylation > N-linked glycosylation > oligosaccharyl transferase (OST) complex

Genes assigned to this bin (2):
- V3.Lp_chr3_0G10846
- V3.Lp_chr4_0G27344
